Organism: Dokdonella immobilis. Proteins placed by automatic annotation (unreviewed entries).

Sub-pathway: UDP-alpha-D-glucuronate from UDP-alpha-D-glucose
Step 1 of 1: UDP-glucose 6-dehydrogenase (EC 1.1.1.22). Genes: SAMN05216289_105165 (A0A1I4WLY4)
  UDP-alpha-D-glucose + 2 NAD(+) + H2O = UDP-alpha-D-glucuronate + 2 NADH + 3 H(+) [RHEA:23596]

Pathway: UDP-alpha-D-glucuronate biosynthesis (nucleotide-sugar biosynthesis) in Dokdonella immobilis.
